# Protein biosynthesis > ribosome biogenesis > rRNA biosynthesis > post-transcriptional rRNA modification > methylation

Organism: Manihot esculenta
Source: MapMan bin assignment (MapMan store resource 540)

Protein biosynthesis > ribosome biogenesis > rRNA biosynthesis > post-transcriptional rRNA modification > methylation > rRNA adenosine dimethylase (DIM1A) (1):
- LOC110613176 (ribosomal RNA small subunit methyltransferase)

Protein biosynthesis > ribosome biogenesis > rRNA biosynthesis > post-transcriptional rRNA modification > methylation > rRNA adenosine dimethylase (DIM1B) (1):
- LOC110609802 (ribosomal RNA small subunit methyltransferase, mitochondrial)

Protein biosynthesis > ribosome biogenesis > rRNA biosynthesis > post-transcriptional rRNA modification > methylation > rRNA adenosine dimethylase (PFC) (1):
- LOC110615962 (ribosomal RNA small subunit methyltransferase, chloroplastic)

Protein biosynthesis > ribosome biogenesis > rRNA biosynthesis > post-transcriptional rRNA modification > methylation > rRNA guanosine methyltransferase (RID2/Bud23/WBSCR22) (1):
- LOC110616459 (18S rRNA (guanine-N(7))-methyltransferase RID2)

Protein biosynthesis > ribosome biogenesis > rRNA biosynthesis > post-transcriptional rRNA modification > methylation > C/D small nucleolar ribonucleoprotein (snoRNP) rRNA methylation complex (10):
- LOC110599931 (nucleolar protein 56)
- LOC110600126 (probable nucleolar protein 5-2)
- LOC110616824 (NHP2-like protein 1)
- LOC110617607 (nucleolar protein 56)
- LOC110617777 (rRNA 2'-O-methyltransferase fibrillarin 2)
- LOC110619264 (uncharacterized LOC110619264)
- LOC110621138 (probable nucleolar protein 5-2)
- LOC110622157 (probable nucleolar protein 5-2)
- LOC110630703 (rRNA 2'-O-methyltransferase fibrillarin 2)
- LOC110630990 (NHP2-like protein 1)

Identifier: 17.1.1.2.1
Parent bin: Protein biosynthesis > ribosome biogenesis > rRNA biosynthesis > post-transcriptional rRNA modification
Child terms with annotated genes: Protein biosynthesis > ribosome biogenesis > rRNA biosynthesis > post-transcriptional rRNA modification > methylation > rRNA adenosine dimethylase (DIM1A) (1); Protein biosynthesis > ribosome biogenesis > rRNA biosynthesis > post-transcriptional rRNA modification > methylation > rRNA adenosine dimethylase (DIM1B) (1); Protein biosynthesis > ribosome biogenesis > rRNA biosynthesis > post-transcriptional rRNA modification > methylation > rRNA adenosine dimethylase (PFC) (1); Protein biosynthesis > ribosome biogenesis > rRNA biosynthesis > post-transcriptional rRNA modification > methylation > rRNA guanosine methyltransferase (RID2/Bud23/WBSCR22) (1); Protein biosynthesis > ribosome biogenesis > rRNA biosynthesis > post-transcriptional rRNA modification > methylation > C/D small nucleolar ribonucleoprotein (snoRNP) rRNA methylation complex (10)
